Acarbose and validamycin biosynthesis - Mycobacterium avium 104
KEGG pathway mav00525
Organism: Mycobacterium avium 104 (Prokaryotes > Bacteria > Actinomycetota > Mycobacterium)
The steps and any description are KEGG's general ones. This genome's genes are matched to them by orthology.
Class: Metabolism > Biosynthesis of other secondary metabolites

## Reactions
  D-Glucose 1-phosphate => dTDP-glucose. dTTP + D-Glucose 1-phosphate <=> Diphosphate + dTDP-glucose (R02328, EC 2.7.7.24). Catalysed by glucose-1-phosphate thymidylyltransferase: rfbA (MAV_4820).
  dTDP-glucose => dTDP-4-oxo-6-deoxy-D-glucose. dTDP-glucose <=> dTDP-4-oxo-6-deoxy-D-glucose + H2O (R06513, EC 4.2.1.46). Catalysed by dTDP-glucose 4,6-dehydratase: MAV_4084, rfbB (MAV_4406).
